# RNA biosynthesis > transcriptional regulation > AP2/ERF  transcription factor superfamily > transcription factor (AP2)

Organism: Solanum lycopersicum
Source: MapMan bin assignment (PLAZA 5.0)

Genes assigned to this bin (23):
Solyc07g018290.4, LOC101252772, Solyc06g068570.4, LOC101253986, LOC101257035, LOC101248536, LOC138349168, LIA, AP2e, LOC101259280, Solyc01g096860.3, Solyc10g084340.2, Solyc11g072600.3, ANT, LOC101259843, Solyc11g061750.2, AP2c, Solyc02g030210.4, LOC101244632, LOC101250281, AP2b, AP2a, Solyc08g076380.3

Identifier: 15.5.7.3
Parent bin: RNA biosynthesis > transcriptional regulation > AP2/ERF  transcription factor superfamily
